UMP biosynthesis via de novo pathway in Corynebacterium wankanglinii

Class: Pyrimidine metabolism. Proteins placed by automatic annotation (unreviewed entries).

Sub-pathway: (S)-dihydroorotate from bicarbonate
Step 1 of 3: carbamoyl-phosphate synthase (glutamine-hydrolyzing) (EC 6.3.5.5); glutaminase (EC 3.5.1.2). Genes: carA (HMA55_03695, A0A7H0K8I9)
  hydrogencarbonate + L-glutamine + 2 ATP + H2O = carbamoyl phosphate + L-glutamate + 2 ADP + phosphate + 2 H(+) [RHEA:18633]
  L-glutamine + H2O = L-glutamate + NH4(+) [RHEA:15889]
Step 1 of 3: carbamoyl-phosphate synthase (glutamine-hydrolyzing) (EC 6.3.5.5); carbamoyl-phosphate synthase (ammonia) (EC 6.3.4.16). Genes: carB (HMA55_03690, A0A7H0K8I8)
  hydrogencarbonate + L-glutamine + 2 ATP + H2O = carbamoyl phosphate + L-glutamate + 2 ADP + phosphate + 2 H(+) [RHEA:18633]
  hydrogencarbonate + NH4(+) + 2 ATP = carbamoyl phosphate + 2 ADP + phosphate + 2 H(+) [RHEA:18029]
Step 2 of 3: aspartate carbamoyltransferase (EC 2.1.3.2). Genes: pyrB (HMA55_03705, A0A7H0K8J0)
  carbamoyl phosphate + L-aspartate = N-carbamoyl-L-aspartate + phosphate + H(+) [RHEA:20013]
Step 3 of 3: dihydroorotase (EC 3.5.2.3). Genes: pyrC (HMA55_03700, A0A7V8UTE1)
  (S)-dihydroorotate + H2O = N-carbamoyl-L-aspartate + H(+) [RHEA:24296]

Sub-pathway: orotate from (S)-dihydroorotate (quinone route)
Step 1 of 1: dihydroorotate dehydrogenase (quinone) (EC 1.3.5.2). Genes: pyrD (HMA55_03335, A0A7V9A1E3)
  (S)-dihydroorotate + a quinone = orotate + a quinol [RHEA:30187]

Sub-pathway: UMP from orotate
Step 1 of 2: orotate phosphoribosyltransferase (EC 2.4.2.10). Genes: pyrE (HMA55_08135, A0A7V8UV49)
  orotidine 5'-phosphate + diphosphate = orotate + 5-phospho-alpha-D-ribose 1-diphosphate [RHEA:10380]
Step 2 of 2: orotidine-5'-phosphate decarboxylase (EC 4.1.1.23). Genes: pyrF (HMA55_03685, A0A7H0K8I7)
  orotidine 5'-phosphate + H(+) = UMP + CO2 [RHEA:11596]
